# Protein translocation > endoplasmic reticulum > co-translational insertion system > SRP (signal recognition particle) complex > component SRP54

Organism: Cucumis sativus L.
Source: MapMan bin assignment (PLAZA 5.0)

Genes assigned to this bin (1):
- CsaV3_4G001950

Identifier: 23.3.1.1.5
Parent bin: Protein translocation > endoplasmic reticulum > co-translational insertion system > SRP (signal recognition particle) complex
